Integrated stress response (ISR) signaling pathway - Bombyx mandarina (wild silkworm)
KEGG pathway bman04156
Organism: Bombyx mandarina (wild silkworm) (Eukaryotes > Animals > Insects > Lepidoptera)
Genes are placed on KEGG's reference pathway by orthology. The organism may not use every step.
Class: Cellular Processes > Cell growth and death

Genes
- eIF2beta (114240246): translation initiation factor 2 subunit 2 [K03238]
- eIF2Balpha (114239937): translation initiation factor eIF-2B subunit alpha [K03239]
- eIF2Bepsilon (114245287): translation initiation factor eIF-2B subunit epsilon [K03240]
- eIF2Bgamma (114250850): translation initiation factor eIF-2B subunit gamma [K03241]
- Eif2g (114248846): translation initiation factor 2 subunit 3 [K03242]
- eIF2Bdelta (114244040): translation initiation factor eIF-2B subunit delta [K03680]
- 114251234: heat shock 70 kDa protein cognate 5 [K04043]
- 114251148: heat shock protein 60A-like [K04077; EC 5.6.1.7]
- Hsp83 (114253500): heat shock protein 83 [K04079]
- crc (114249574): activating transcription factor of chaperone [K04374]
- 114240522: serine/threonine-protein phosphatase alpha-2 isoform isoform X1 [K06269; EC 3.1.3.16]
- 114251707: serine/threonine-protein phosphatase PP1-beta catalytic subunit [K06269; EC 3.1.3.16]
- TOR1 (114242402): serine/threonine-protein kinase Tor-like isoform X1 [K07203; EC 2.7.11.1]
- mTor (114242426): serine/threonine-protein kinase mTOR [K07203; EC 2.7.11.1]
- raptor (114244624): regulatory-associated protein of mTOR [K07204]
- LOC114241211 (114241211): putative glutathione-specific gamma-glutamylcyclotransferase 2 [K07232; EC 4.3.2.7]
- LOC114250438 (114250438): putative glutathione-specific gamma-glutamylcyclotransferase 2 isoform X1 [K07232; EC 4.3.2.7]
- Lst8 (114252075): target of rapamycin complex subunit lst8 [K08266]
- Atg8 (114242896): gamma-aminobutyric acid receptor-associated protein [K08341]
- LOC114239271 (114239271): eukaryotic translation initiation factor 2-alpha kinase 3 [K08860; EC 2.7.11.1]
- Hsc70-3 (114242575): endoplasmic reticulum chaperone BiP isoform X1 [K09490; EC 5.6.1.10]
- LOC114241219 (114241219): eukaryotic translation initiation factor 2-alpha kinase 1-like [K16194; EC 2.7.11.1]
- Gcn2 (114251487): eIF-2-alpha kinase GCN2 [K16196; EC 2.7.11.1]
- Tti1 (114253484): TELO2-interacting protein 1 [K20403]
- 114252676: coiled-coil-helix-coiled-coil-helix domain-containing protein 2 [K22758]
- 114252677: coiled-coil-helix-coiled-coil-helix domain-containing protein 10, mitochondrial-like [K22758]
